A KEGG organism pathway
Organism: Natronorubrum bangense (Prokaryotes > Archaea > Methanobacteriota > Natronorubrum)
The steps and any description are KEGG's general ones. This genome's genes are matched to them by orthology.

Reactions
  L-Asparagine => L-Aspartate. L-Asparagine + H2O <=> L-Aspartate + Ammonia (R00485, EC 3.5.1.1). Catalysed by L-asparaginase: DV706_21380, DV706_05665; L-asparaginase / beta-aspartyl-peptidase: DV706_08790.
  Glycine <=> L-Serine. 5,10-Methylenetetrahydrofolate + Glycine + H2O <=> Tetrahydrofolate + L-Serine (R00945, EC 2.1.2.1). Catalysed by glycine hydroxymethyltransferase: DV706_13560.

Name of this pathway: Cyanoamino acid metabolism - Natronorubrum bangense
KEGG pathway nbg00460
Class: Metabolism > Metabolism of other amino acids
